Peptidyl-diphthamide biosynthesis in Strongylocentrotus purpuratus

Class: Protein modification. Proteins placed by automatic annotation (unreviewed entries).

Member: diphthine--ammonia ligase (EC 6.3.1.14). Genes: LOC576024 (A0A7M7PR36)
  diphthine-[translation elongation factor 2] + NH4(+) + ATP = diphthamide-[translation elongation factor 2] + AMP + diphosphate + H(+) [RHEA:19753]
Member: 2-(3-amino-3-carboxypropyl)histidine synthase (EC 2.5.1.108). Genes: LOC590421 (A0A7M7P9R3)
  L-histidyl-[translation elongation factor 2] + S-adenosyl-L-methionine = 2-[(3S)-amino-3-carboxypropyl]-L-histidyl-[translation elongation factor 2] + S-methyl-5'-thioadenosine + H(+) [RHEA:36783]
Member: diphthine methyl ester synthase (EC 2.1.1.314). Genes: LOC577892 (A0A7M6UGM0)
  2-[(3S)-amino-3-carboxypropyl]-L-histidyl-[translation elongation factor 2] + 4 S-adenosyl-L-methionine = diphthine methyl ester-[translation elongation factor 2] + 4 S-adenosyl-L-homocysteine + 3 H(+) [RHEA:42652]
Other members. Genes: LOC580991 (A0A7M7RBJ9)
